Glycerolipid metabolism in Brevundimonas huaxiensis
Subsystem of 2725493.3 (emmamglass/ProbioticsAndWomensHealth), a genome-scale metabolic model of Brevundimonas huaxiensis. It holds 8 reactions and 12 genes.
The model file names no subsystems; reactions are grouped by the subsystem or pathway that their identifiers have in BiGG, VMH, KEGG or MetaCyc, so a group may be only a fragment of its pathway.
The model names genes by KEGG entries, such as sld:T261_0279. These are probably homologs, not this organism's own genes.

1. D-Glyceraldehyde:Nad+ Oxidoreductase, EC 1.2.1.3
   D-Glyceraldehyde + H2O + NAD => NADH + 2 H+ + Glycerate  (cytosol)
   Genes: sld:T261_0279 or lfu:HR49_02810 or mpo:Mpop_1251

2. Diacylglycerol Acylhydrolase, EC 3.1.1.3, 3.1.1.79
   1,2-Diacyl-sn-glycerol + H2O <=> Carboxylic acid + H+ + Glyceride  (cytosol)
   Genes: rbs:RHODOSMS8_03473

3. Monoacylglycerol Acylhydrolase, EC 3.1.1.23, 3.1.1.79
   Glyceride + H2O <=> Carboxylic acid + H+ + Glycerol  (cytosol)
   Genes: brg:A4249_09795 or toy:FO059_13460 or aot:AcetOri_orf01987

4. ATP:glycerol 3-phosphotransferase, EC 2.7.1.30
   ATP + Glycerol <=> Glycerol-3-phosphate + ADP + H+  (cytosol)
   Genes: brev:E7T10_02055

5. Sn-Glycerol-3-Phosphate Phosphohydrolase, EC 3.1.3.21
   Glycerol-3-phosphate + H2O => Glycerol + Phosphate  (cytosol)
   Genes: acij:JS278_01388

6. Triacylglycerol acylhydrolase, EC 3.1.1.3
   Triglyceride + H2O <=> 1,2-Diacyl-sn-glycerol + H+ + Fatty acid  (cytosol)
   Genes: rbs:RHODOSMS8_03473

7. ATP:1,2-diacylglycerol 3-phosphotransferase, EC 2.7.1.107
   ATP + 1,2-Diacyl-sn-glycerol <=> ADP + H+ + 1,2-diacyl-sn-glycerol 3-phosphate  (cytosol)
   Genes: bcn:Bcen_1660 or agy:ATC03_16230

8. UDPglucose:1,2-diacylglycerol 3-D-glucosyltransferase, EC 2.4.1.157, 2.4.1.336
   UDP-glucose + 1,2-Diacyl-sn-glycerol <=> Glcbeta1->3acyl2Gro + UDP  (cytosol)
   Genes: stri:C7M71_001420

Genes: brg:A4249_09795, toy:FO059_13460, aot:AcetOri_orf01987, sld:T261_0279, lfu:HR49_02810, mpo:Mpop_1251, brev:E7T10_02055, rbs:RHODOSMS8_03473, acij:JS278_01388, bcn:Bcen_1660, agy:ATC03_16230, stri:C7M71_001420